# Coenzyme metabolism > iron-sulfur cluster assembly machinery > plastidial SUF system > assembly phase > SUF-BCD scaffold complex > component SUF-B

Organism: Chlamydomonas reinhardtii
Source: MapMan bin assignment (PLAZA 5.0)

Genes assigned to this bin (1):
- CHLRE_15g643600v5 (uncharacterized protein)

Identifier: 7.11.1.1.1.1
Parent bin: Coenzyme metabolism > iron-sulfur cluster assembly machinery > plastidial SUF system > assembly phase > SUF-BCD scaffold complex
